Biotin metabolism - Bombilactobacillus bombi
KEGG pathway lbm00780
Organism: Bombilactobacillus bombi (Prokaryotes > Bacteria > Bacilli > Bombilactobacillus)
The steps and any description are KEGG's general ones. This genome's genes are matched to them by orthology.
Only part of this genome's gene assignments is listed here.
Class: Metabolism > Metabolism of cofactors and vitamins

[Reactions]
  3-Ketoglutaryl-[acp] methyl ester => 3-Hydroxyglutaryl-[acp] methyl ester. 3-Ketoglutaryl-[acp] methyl ester + NADPH + H+ <=> 3-Hydroxyglutaryl-[acp] methyl ester + NADP+ (R10116, EC 1.1.1.100). Catalysed by 3-oxoacyl-[acyl-carrier protein] reductase: DS830_04770, DS830_04790.
  3-Ketopimeloyl-[acp] methyl ester => 3-Hydroxypimeloyl-[acp] methyl ester. 3-Ketopimeloyl-[acp] methyl ester + NADPH + H+ <=> 3-Hydroxypimeloyl-[acp] methyl ester + NADP+ (R10120, EC 1.1.1.100). Catalysed by 3-oxoacyl-[acyl-carrier protein] reductase: DS830_04770, DS830_04790.
